One subsystem of phaeogem Ectocarpus subulatus, a genome-scale metabolic model of Ectocarpus subulatus: 3 reactions and 30 genes.

reaction | equation | compartment | EC | gene rule | PMID
glucokinase | D-glucopyranose + ATP → D-glucopyranose 6-phosphate + ADP + H+ | cytosol | - | (EsuBft32_52) or (EsuBft1656_9) or (EsuBft437_17) or (EsuBft32_53) or (EsuBft32_54) | -
alpha-D-Glucose 1-phosphate 1,6-phosphomutase | α-D-glucopyranose 1-phosphate ⇌ D-glucopyranose 6-phosphate | cytosol | - | (EsuBft617_8) or (EsuBft1906_4) or (EsuBft2329_4) or (EsuBft1918_2) or (EsuBft1388_2) or (EsuBft589_3) or (EsuBft1918_3) or (EsuBft617_9) or (EsuBft5218_2) or (EsuBft1918_4) or (EsuBft1918_5) or (EsuBft3354_3) or (EsuBft4898_2) or (EsuBft617_13) or (EsuBft617_12) or (EsuBft3354_2) or (EsuBft589_2) or (EsuBft442_2) or (EsuBft1918_6) or (EsuBft617_10) or (EsuBft617_11) | -
D-Glucono-1,5-lactone lactonohydrolase | D-glucono-1,5-lactone + H2O → H+ + D-gluconate | cytosol | - | (EsuBft414_7) or (EsuBft655_9) or (EsuBft328_10) or (EsuBft700_4) | -

Subsystem: glucose and glucose-1-phosphate degradation